Organism: Manihot esculenta
Source: MapMan bin assignment (MapMan store resource 540)

Genes assigned to this bin (3):
- LOC110622796 (digalactosyldiacylglycerol synthase 1, chloroplastic)
- LOC110615686 (digalactosyldiacylglycerol synthase 2, chloroplastic)
- LOC110620809 (digalactosyldiacylglycerol synthase 1, chloroplastic)

MapMan bin: Lipid metabolism > galactolipid and sulfolipid biosynthesis > digalactosyldiacylglycerol synthase (DGD)
Identifier: 5.3.3
Parent bin: Lipid metabolism > galactolipid and sulfolipid biosynthesis
